Gut microbiome atlas model msp_0848: Ascorbate and aldarate metabolism
Organism: unclassified Lachnospiraceae (metagenomic species pangenome msp_0848)
4 reactions.
The model file names no subsystems; reactions are grouped by the subsystem or pathway that their identifiers have in BiGG, VMH, KEGG or MetaCyc, so a group may be only a fragment of its pathway.

1. 5-Dehydro-4-deoxy-D-glucarate tartronate-semialdehyde-lyase, EC 4.1.2.20
   5-Dehydro-4-deoxy-D-glucarate <-> Pyruvate + Tartronate semialdehyde  (cytosol)

2. rxn02346, EC 4.1.2.20
   Pyruvate + Tartronate semialdehyde <-> 2-Dehydro-3-deoxy-D-glucarate  (cytosol)

3. D-Glucuronolactone:NAD+ oxidoreductase, EC 1.2.1.3
   2 H2O + NAD + Glucurone -> NADH + 3 H+ + D-Glucarate  (cytosol)

4. rxn07489, EC 3.1.3.-
   H2O + L-Galactose 1-phosphate -> Phosphate + H+ + L-Galactose  (cytosol)